Organism: Shimia abyssi. Proteins placed by automatic annotation (unreviewed entries).

Member: L-erythrulose-1-phosphate isomerase (EC 5.3.1.33). Genes: tpiA (CLV88_103101, A0A2P8FFG2)
  L-erythrulose 1-phosphate = D-erythrulose 4-phosphate [RHEA:49588]

Pathway: erythritol degradation (carbohydrate metabolism) in Shimia abyssi.
